Nucleotide excision repair - Acidobacterium capsulatum
KEGG pathway aca03420
Organism: Acidobacterium capsulatum (Prokaryotes > Bacteria > Acidobacteriota > Acidobacterium)
Projected from a reference pathway through KEGG orthologs, so not all of it need apply to this organism.
Class: Genetic Information Processing > Replication and repair

[Genes]
- mfd (ACP_2078): transcription-repair coupling factor [K03723; EC 5.6.2.4]
- uvrA1 (ACP_0166): excinuclease ABC, A subunit [K03701]
- uvrA2 (ACP_2896): excinuclease ABC, A subunit [K03701]
- uvrB (ACP_2786): excinuclease ABC, B subunit [K03702]
- uvrC (ACP_1243): excinuclease ABC, C subunit [K03703]
- ACP_1793: ATP-dependent DNA helicase, UvrD/REP family [K03657; EC 5.6.2.4]
- ACP_3244: helicase, UvrD/REP family [K03657; EC 5.6.2.4]
- ligA (ACP_1809): DNA ligase, NAD-dependent [K01972; EC 6.5.1.2]
